Organism: Vanilla planifolia
Source: MapMan bin assignment (PLAZA 5.0)

Genes assigned to this bin (1):
- HPP92_004551

MapMan bin: Cell cycle organisation > cytokinesis > phragmoplast microtubule organization > microtubule-associated protein (MAP65-3)
Identifier: 13.4.3.5
Parent bin: Cell cycle organisation > cytokinesis > phragmoplast microtubule organization
